A KEGG organism pathway
Organism: Brevibacillus sp. 7WMA2 (Prokaryotes > Bacteria > Bacilli > Brevibacillus)
The steps and any description are KEGG's general ones. This genome's genes are matched to them by orthology.

[Reaction sequence 1]
(1) Acetyl-[acyl-carrier protein] + Malonyl-[acyl-carrier protein] => Acetoacetyl-[acp]. Acetyl-[acyl-carrier protein] + Malonyl-[acyl-carrier protein] <=> Acetoacetyl-[acp] + CO2 + Acyl-carrier protein (R04355, EC 2.3.1.179). Catalysed by 3-oxoacyl-[acyl-carrier-protein] synthase II: fabF (GOP56_08825), fabF (GOP56_15950), GOP56_18875.
(2) Acetoacetyl-[acp] <=> (3R)-3-Hydroxybutanoyl-[acyl-carrier protein]. (3R)-3-Hydroxybutanoyl-[acyl-carrier protein] + NADP+ <=> Acetoacetyl-[acp] + NADPH + H+ (R04533, EC 1.1.1.100). Catalysed by 3-oxoacyl-[acyl-carrier protein] reductase: fabG (GOP56_05790), GOP56_08235, fabG (GOP56_08835), fabG (GOP56_18715).
(3) (3R)-3-Hydroxybutanoyl-[acyl-carrier protein] <=> But-2-enoyl-[acyl-carrier protein]. (3R)-3-Hydroxybutanoyl-[acyl-carrier protein] <=> But-2-enoyl-[acyl-carrier protein] + H2O (R04428, EC 4.2.1.59). Catalysed by 3-hydroxyacyl-[acyl-carrier-protein] dehydratase: fabZ (GOP56_04475), fabZ (GOP56_14590).
(4) But-2-enoyl-[acyl-carrier protein] <=> Butyryl-[acp]. Butyryl-[acp] + NAD+ <=> But-2-enoyl-[acyl-carrier protein] + NADH + H+ (R04429, EC 1.3.1.9). Catalysed by enoyl-[acyl-carrier protein] reductase I: fabI (GOP56_11480). Alternatively: Butyryl-[acp] + NADP+ <=> But-2-enoyl-[acyl-carrier protein] + NADPH + H+ (R04430, EC 1.3.1.10, 1.3.1.104). Catalysed by enoyl-[acyl-carrier protein] reductase I: fabI; enoyl-[acyl-carrier protein] reductase III: fabL (GOP56_19540).
(5) Butyryl-[acp] + Malonyl-[acyl-carrier protein] => 3-Oxohexanoyl-[acp]. Butyryl-[acp] + Malonyl-[acyl-carrier protein] <=> 3-Oxohexanoyl-[acp] + CO2 + Acyl-carrier protein (R04952, EC 2.3.1.179). Catalysed by 3-oxoacyl-[acyl-carrier-protein] synthase II: fabF, GOP56_18875.
(6) 3-Oxohexanoyl-[acp] <=> (3R)-3-Hydroxyhexanoyl-[acyl-carrier protein]. (3R)-3-Hydroxyhexanoyl-[acyl-carrier protein] + NADP+ <=> 3-Oxohexanoyl-[acp] + NADPH + H+ (R04953, EC 1.1.1.100). Catalysed by 3-oxoacyl-[acyl-carrier protein] reductase: fabG, GOP56_08235.
(7) (3R)-3-Hydroxyhexanoyl-[acyl-carrier protein] <=> trans-Hex-2-enoyl-[acp]. (3R)-3-Hydroxyhexanoyl-[acyl-carrier protein] <=> trans-Hex-2-enoyl-[acp] + H2O (R04954, EC 4.2.1.59). Catalysed by 3-hydroxyacyl-[acyl-carrier-protein] dehydratase: fabZ.
(8) trans-Hex-2-enoyl-[acp] <=> Hexanoyl-[acp]. Hexanoyl-[acp] + NAD+ <=> trans-Hex-2-enoyl-[acp] + NADH + H+ (R04955, EC 1.3.1.9). Catalysed by enoyl-[acyl-carrier protein] reductase I: fabI. Alternatively: Hexanoyl-[acp] + NADP+ <=> trans-Hex-2-enoyl-[acp] + NADPH + H+ (R04956, EC 1.3.1.10, 1.3.1.104). Catalysed by enoyl-[acyl-carrier protein] reductase I: fabI; enoyl-[acyl-carrier protein] reductase III: fabL.
(9) Hexanoyl-[acp] + Malonyl-[acyl-carrier protein] => 3-Oxooctanoyl-[acp]. Hexanoyl-[acp] + Malonyl-[acyl-carrier protein] <=> 3-Oxooctanoyl-[acp] + CO2 + Acyl-carrier protein (R04957, EC 2.3.1.179). Catalysed by 3-oxoacyl-[acyl-carrier-protein] synthase II: fabF, GOP56_18875.
(10) 3-Oxooctanoyl-[acp] <=> (3R)-3-Hydroxyoctanoyl-[acyl-carrier protein]. (3R)-3-Hydroxyoctanoyl-[acyl-carrier protein] + NADP+ <=> 3-Oxooctanoyl-[acp] + NADPH + H+ (R04536, EC 1.1.1.100). Catalysed by 3-oxoacyl-[acyl-carrier protein] reductase: fabG, GOP56_08235.
(11) (3R)-3-Hydroxyoctanoyl-[acyl-carrier protein] <=> trans-Oct-2-enoyl-[acp]. (3R)-3-Hydroxyoctanoyl-[acyl-carrier protein] <=> trans-Oct-2-enoyl-[acp] + H2O (R04537, EC 4.2.1.59). Catalysed by 3-hydroxyacyl-[acyl-carrier-protein] dehydratase: fabZ.
(12) trans-Oct-2-enoyl-[acp] <=> Octanoyl-[acp]. Octanoyl-[acp] + NAD+ <=> trans-Oct-2-enoyl-[acp] + NADH + H+ (R04958, EC 1.3.1.9). Catalysed by enoyl-[acyl-carrier protein] reductase I: fabI. Alternatively: Octanoyl-[acp] + NADP+ <=> trans-Oct-2-enoyl-[acp] + NADPH + H+ (R04959, EC 1.3.1.10, 1.3.1.104). Catalysed by enoyl-[acyl-carrier protein] reductase I: fabI; enoyl-[acyl-carrier protein] reductase III: fabL.
(13) Octanoyl-[acp] + Malonyl-[acyl-carrier protein] => 3-Oxodecanoyl-[acp]. Octanoyl-[acp] + Malonyl-[acyl-carrier protein] <=> 3-Oxodecanoyl-[acp] + CO2 + Acyl-carrier protein (R04960, EC 2.3.1.179). Catalysed by 3-oxoacyl-[acyl-carrier-protein] synthase II: fabF, GOP56_18875.
(14) 3-Oxodecanoyl-[acp] <=> (3R)-3-Hydroxydecanoyl-[acyl-carrier protein]. (3R)-3-Hydroxydecanoyl-[acyl-carrier protein] + NADP+ <=> 3-Oxodecanoyl-[acp] + NADPH (R04534, EC 1.1.1.100). Catalysed by 3-oxoacyl-[acyl-carrier protein] reductase: fabG, GOP56_08235.
(15) (3R)-3-Hydroxydecanoyl-[acyl-carrier protein] <=> trans-Dec-2-enoyl-[acp]. (3R)-3-Hydroxydecanoyl-[acyl-carrier protein] <=> trans-Dec-2-enoyl-[acp] + H2O (R04535, EC 4.2.1.59). Catalysed by 3-hydroxyacyl-[acyl-carrier-protein] dehydratase: fabZ.
(16) trans-Dec-2-enoyl-[acp] <=> Decanoyl-[acp]. Decanoyl-[acp] + NAD+ <=> trans-Dec-2-enoyl-[acp] + NADH + H+ (R04961, EC 1.3.1.9). Catalysed by enoyl-[acyl-carrier protein] reductase I: fabI. Alternatively: Decanoyl-[acp] + NADP+ <=> trans-Dec-2-enoyl-[acp] + NADPH + H+ (R04962, EC 1.3.1.10, 1.3.1.104). Catalysed by enoyl-[acyl-carrier protein] reductase I: fabI; enoyl-[acyl-carrier protein] reductase III: fabL.
(17) Decanoyl-[acp] + Malonyl-[acyl-carrier protein] => 3-Oxododecanoyl-[acp]. Decanoyl-[acp] + Malonyl-[acyl-carrier protein] <=> 3-Oxododecanoyl-[acp] + CO2 + Acyl-carrier protein (R04963, EC 2.3.1.179). Catalysed by 3-oxoacyl-[acyl-carrier-protein] synthase II: fabF, GOP56_18875.
(18) 3-Oxododecanoyl-[acp] <=> (3R)-3-Hydroxydodecanoyl-[acyl-carrier protein]. (3R)-3-Hydroxydodecanoyl-[acyl-carrier protein] + NADP+ <=> 3-Oxododecanoyl-[acp] + NADPH + H+ (R04964, EC 1.1.1.100). Catalysed by 3-oxoacyl-[acyl-carrier protein] reductase: fabG, GOP56_08235.
(19) (3R)-3-Hydroxydodecanoyl-[acyl-carrier protein] <=> trans-Dodec-2-enoyl-[acp]. (3R)-3-Hydroxydodecanoyl-[acyl-carrier protein] <=> trans-Dodec-2-enoyl-[acp] + H2O (R04965, EC 4.2.1.59). Catalysed by 3-hydroxyacyl-[acyl-carrier-protein] dehydratase: fabZ.
(20) trans-Dodec-2-enoyl-[acp] <=> Dodecanoyl-[acyl-carrier protein]. Dodecanoyl-[acyl-carrier protein] + NAD+ <=> trans-Dodec-2-enoyl-[acp] + NADH + H+ (R04724, EC 1.3.1.9). Catalysed by enoyl-[acyl-carrier protein] reductase I: fabI. Alternatively: Dodecanoyl-[acyl-carrier protein] + NADP+ <=> trans-Dodec-2-enoyl-[acp] + NADPH + H+ (R04725, EC 1.3.1.10, 1.3.1.104). Catalysed by enoyl-[acyl-carrier protein] reductase I: fabI; enoyl-[acyl-carrier protein] reductase III: fabL.
(21) Dodecanoyl-[acyl-carrier protein] + Malonyl-[acyl-carrier protein] => 3-Oxotetradecanoyl-[acp]. Dodecanoyl-[acyl-carrier protein] + Malonyl-[acyl-carrier protein] <=> 3-Oxotetradecanoyl-[acp] + CO2 + Acyl-carrier protein (R04726, EC 2.3.1.179). Catalysed by 3-oxoacyl-[acyl-carrier-protein] synthase II: fabF, GOP56_18875.
(22) 3-Oxotetradecanoyl-[acp] <=> (3R)-3-Hydroxytetradecanoyl-[acyl-carrier protein]. (3R)-3-Hydroxytetradecanoyl-[acyl-carrier protein] + NADP+ <=> 3-Oxotetradecanoyl-[acp] + NADPH + H+ (R04566, EC 1.1.1.100). Catalysed by 3-oxoacyl-[acyl-carrier protein] reductase: fabG, GOP56_08235.
(23) (3R)-3-Hydroxytetradecanoyl-[acyl-carrier protein] <=> trans-Tetradec-2-enoyl-[acp]. (3R)-3-Hydroxytetradecanoyl-[acyl-carrier protein] <=> trans-Tetradec-2-enoyl-[acp] + H2O (R04568, EC 4.2.1.59). Catalysed by 3-hydroxyacyl-[acyl-carrier-protein] dehydratase: fabZ.
(24) trans-Tetradec-2-enoyl-[acp] <=> Tetradecanoyl-[acp]. Tetradecanoyl-[acp] + NAD+ <=> trans-Tetradec-2-enoyl-[acp] + NADH + H+ (R04966, EC 1.3.1.9). Catalysed by enoyl-[acyl-carrier protein] reductase I: fabI. Alternatively: Tetradecanoyl-[acp] + NADP+ <=> trans-Tetradec-2-enoyl-[acp] + NADPH + H+ (R04967, EC 1.3.1.10, 1.3.1.104). Catalysed by enoyl-[acyl-carrier protein] reductase I: fabI; enoyl-[acyl-carrier protein] reductase III: fabL.
(25) Tetradecanoyl-[acp] + Malonyl-[acyl-carrier protein] => 3-Oxohexadecanoyl-[acp]. Tetradecanoyl-[acp] + Malonyl-[acyl-carrier protein] <=> 3-Oxohexadecanoyl-[acp] + CO2 + Acyl-carrier protein (R04968, EC 2.3.1.179). Catalysed by 3-oxoacyl-[acyl-carrier-protein] synthase II: fabF, GOP56_18875.
(26) 3-Oxohexadecanoyl-[acp] <=> (3R)-3-Hydroxypalmitoyl-[acyl-carrier protein]. (3R)-3-Hydroxypalmitoyl-[acyl-carrier protein] + NADP+ <=> 3-Oxohexadecanoyl-[acp] + NADPH + H+ (R04543, EC 1.1.1.100). Catalysed by 3-oxoacyl-[acyl-carrier protein] reductase: fabG, GOP56_08235.
(27) (3R)-3-Hydroxypalmitoyl-[acyl-carrier protein] <=> trans-Hexadec-2-enoyl-[acp]. (3R)-3-Hydroxypalmitoyl-[acyl-carrier protein] <=> trans-Hexadec-2-enoyl-[acp] + H2O (R04544, EC 4.2.1.59). Catalysed by 3-hydroxyacyl-[acyl-carrier-protein] dehydratase: fabZ.
(28) trans-Hexadec-2-enoyl-[acp] <=> Hexadecanoyl-[acp]. Hexadecanoyl-[acp] + NAD+ <=> trans-Hexadec-2-enoyl-[acp] + NADH + H+ (R04969, EC 1.3.1.9). Catalysed by enoyl-[acyl-carrier protein] reductase I: fabI. Alternatively: Hexadecanoyl-[acp] + NADP+ <=> trans-Hexadec-2-enoyl-[acp] + NADPH + H+ (R04970, EC 1.3.1.10, 1.3.1.104). Catalysed by enoyl-[acyl-carrier protein] reductase I: fabI; enoyl-[acyl-carrier protein] reductase III: fabL.

[Reaction sequence 2 (genes listed for only part of it)]
(1) Acetyl-CoA <=> Malonyl-CoA. ATP + Acetyl-CoA + HCO3- <=> ADP + Orthophosphate + Malonyl-CoA (R00742, EC 6.4.1.2). Catalysed by acetyl-CoA carboxylase, biotin carboxylase subunit: accC (GOP56_01295), GOP56_09640; acetyl-CoA carboxylase carboxyl transferase subunit alpha: accA (GOP56_20525); acetyl-CoA carboxylase carboxyl transferase subunit beta: GOP56_20520; acetyl-CoA carboxylase biotin carboxyl carrier protein: accB (GOP56_01290), GOP56_09635.
(2) Malonyl-CoA => Malonyl-[acyl-carrier protein]. Malonyl-CoA + Acyl-carrier protein <=> CoA + Malonyl-[acyl-carrier protein] (R01626, EC 2.3.1.39). Catalysed by [acyl-carrier-protein] S-malonyltransferase: fabD (GOP56_04870), fabD (GOP56_05780), fabD (GOP56_08840).
(3) From the substrate of step 1: Acetyl-CoA => Acetyl-[acyl-carrier protein]. Reaction R01624. No gene is listed for this step.
(4) Acetyl-[acyl-carrier protein] + Malonyl-[acyl-carrier protein] => Acetoacetyl-[acp]. Reaction R04355 (fabF, GOP56_18875), as in step 1 of reaction sequence 1.
- Alternative to steps 3-4: Acetyl-CoA + Malonyl-[acyl-carrier protein] => Acetoacetyl-[acp]. Acetyl-CoA + Malonyl-[acyl-carrier protein] <=> Acetoacetyl-[acp] + CoA + CO2 (R10707, EC 2.3.1.180). Catalysed by 3-oxoacyl-[acyl-carrier-protein] synthase III: GOP56_05800, GOP56_08845, GOP56_11600.

[Further reactions]
- Hexadecanoic acid => Palmitoyl-CoA. ATP + Hexadecanoic acid + CoA <=> AMP + Palmitoyl-CoA + Diphosphate (R01280, EC 6.2.1.3). Catalysed by long-chain-fatty-acid---CoA ligase: GOP56_03050, GOP56_18935, GOP56_21660.
- Acyl-[acyl-carrier protein] + Malonyl-[acyl-carrier protein] => 3-Oxoacyl-[acyl-carrier protein]. Acyl-[acyl-carrier protein] + Malonyl-[acyl-carrier protein] <=> 3-Oxoacyl-[acyl-carrier protein] + CO2 + Acyl-carrier protein (R02768, EC 2.3.1.179). Catalysed by 3-oxoacyl-[acyl-carrier-protein] synthase II: fabF, GOP56_18875.
- 3-Oxoacyl-[acyl-carrier protein] <=> (3R)-3-Hydroxyacyl-[acyl-carrier protein]. (3R)-3-Hydroxyacyl-[acyl-carrier protein] + NADP+ <=> 3-Oxoacyl-[acyl-carrier protein] + NADPH + H+ (R02767, EC 1.1.1.100). Catalysed by 3-oxoacyl-[acyl-carrier protein] reductase: fabG, GOP56_08235.
- (3R)-3-Hydroxyacyl-[acyl-carrier protein] <=> trans-2,3-Dehydroacyl-[acyl-carrier protein]. (3R)-3-Hydroxyacyl-[acyl-carrier protein] <=> trans-2,3-Dehydroacyl-[acyl-carrier protein] + H2O (R10208, EC 4.2.1.59). Catalysed by 3-hydroxyacyl-[acyl-carrier-protein] dehydratase: fabZ.
- trans-2,3-Dehydroacyl-[acyl-carrier protein] <=> Acyl-[acyl-carrier protein]. Acyl-[acyl-carrier protein] + NAD+ <=> trans-2,3-Dehydroacyl-[acyl-carrier protein] + NADH + H+ (R01403, EC 1.3.1.9). Catalysed by enoyl-[acyl-carrier protein] reductase I: fabI.
- trans-2,3-Dehydroacyl-[acyl-carrier protein] <=> Acyl-[acyl-carrier protein]. Acyl-[acyl-carrier protein] + NADP+ <=> trans-2,3-Dehydroacyl-[acyl-carrier protein] + NADPH + H+ (R01404, EC 1.3.1.10, 1.3.1.104). Catalysed by enoyl-[acyl-carrier protein] reductase I: fabI; enoyl-[acyl-carrier protein] reductase III: fabL.
- Hexadecanoyl-[acp] + Malonyl-[acyl-carrier protein] => 3-Oxostearoyl-[acp]. Hexadecanoyl-[acp] + Malonyl-[acyl-carrier protein] <=> 3-Oxostearoyl-[acp] + Acyl-carrier protein + CO2 (R07762, EC 2.3.1.179). Catalysed by 3-oxoacyl-[acyl-carrier-protein] synthase II: fabF, GOP56_18875.
- 3-Oxostearoyl-[acp] <=> (3R)-3-Hydroxyoctadecanoyl-[acyl-carrier protein]. 3-Oxostearoyl-[acp] + NADPH + H+ <=> (3R)-3-Hydroxyoctadecanoyl-[acyl-carrier protein] + NADP+ (R07763, EC 1.1.1.100). Catalysed by 3-oxoacyl-[acyl-carrier protein] reductase: fabG, GOP56_08235.
- (3R)-3-Hydroxyoctadecanoyl-[acyl-carrier protein] <=> (2E)-Octadecenoyl-[acp]. (3R)-3-Hydroxyoctadecanoyl-[acyl-carrier protein] <=> (2E)-Octadecenoyl-[acp] + H2O (R07764, EC 2.3.1.-, 4.2.1.-). Catalysed by 3-hydroxyacyl-[acyl-carrier-protein] dehydratase: fabZ.
- (2E)-Octadecenoyl-[acp] <=> Octadecanoyl-[acyl-carrier protein]. (2E)-Octadecenoyl-[acp] + NADH + H+ <=> Octadecanoyl-[acyl-carrier protein] + NAD+ (R07765, EC 1.3.1.9). Catalysed by enoyl-[acyl-carrier protein] reductase I: fabI.
- Long-chain fatty acid => Long-chain acyl-CoA. ATP + Long-chain fatty acid + CoA <=> AMP + Diphosphate + Long-chain acyl-CoA (R00390, EC 6.2.1.3). Catalysed by long-chain-fatty-acid---CoA ligase: GOP56_03050, GOP56_18935, GOP56_21660.

[Other genes on the map]
- GOP56_03055: hypothetical protein [K02078]
- acpP (GOP56_08830): acyl carrier protein [K02078]

[Compounds on the reference map, across all species]
Acetyl-CoA; Malonyl-CoA; Palmitoyl-CoA; Acyl-[acyl-carrier protein]; Acyl-carrier protein; Hexadecanoic acid; Malonate; Long-chain fatty acid; 3-Oxoacyl-[acyl-carrier protein]; trans-2,3-Dehydroacyl-[acyl-carrier protein]; (9Z)-Octadecenoic acid; Oleoyl-[acyl-carrier protein]; Malonyl-[acyl-carrier protein]; (3R)-3-Hydroxyacyl-[acyl-carrier protein]; Octadecanoic acid; Decanoic acid; Dodecanoic acid; Long-chain acyl-CoA; Acetyl-[acyl-carrier protein]; Octadecanoyl-[acyl-carrier protein]; cis-Dec-3-enoyl-[acp]; But-2-enoyl-[acyl-carrier protein]; (3R)-3-Hydroxybutanoyl-[acyl-carrier protein]; (3R)-3-Hydroxydecanoyl-[acyl-carrier protein]; (3R)-3-Hydroxyoctanoyl-[acyl-carrier protein]; (3R)-3-Hydroxypalmitoyl-[acyl-carrier protein]; (3R)-3-Hydroxytetradecanoyl-[acyl-carrier protein]; Dodecanoyl-[acyl-carrier protein]; Acetoacetyl-[acp]; Butyryl-[acp]; 3-Oxohexanoyl-[acp]; (3R)-3-Hydroxyhexanoyl-[acyl-carrier protein]; trans-Hex-2-enoyl-[acp]; Hexanoyl-[acp]; 3-Oxooctanoyl-[acp]; trans-Oct-2-enoyl-[acp]; Octanoyl-[acp]; 3-Oxodecanoyl-[acp]; trans-Dec-2-enoyl-[acp]; Decanoyl-[acp]; 3-Oxododecanoyl-[acp]; (3R)-3-Hydroxydodecanoyl-[acyl-carrier protein]; trans-Dodec-2-enoyl-[acp]; 3-Oxotetradecanoyl-[acp]; trans-Tetradec-2-enoyl-[acp]; Tetradecanoyl-[acp]; 3-Oxohexadecanoyl-[acp]; trans-Hexadec-2-enoyl-[acp]; Hexadecanoyl-[acp]; Octanoic acid; Tetradecanoic acid; (9Z)-Hexadecenoic acid; 3-Oxostearoyl-[acp]; (3R)-3-Hydroxyoctadecanoyl-[acyl-carrier protein]; (2E)-Octadecenoyl-[acp]; Hexadecenoyl-[acyl-carrier protein]; Long-chain acyl-[acyl-carrier protein]; n-7 Unsaturated acyl-[acyl-carrier protein]

This pathway is Fatty acid biosynthesis - Brevibacillus sp. 7WMA2.
KEGG pathway brw00061
Class: Metabolism > Lipid metabolism

[Modules complete in this genome]
- beta-Oxidation, acyl-CoA synthesis (M00086)
- Fatty acid biosynthesis, initiation (M00082)
- Fatty acid biosynthesis, elongation (M00083)

[Related pathways]
- Citrate cycle (TCA cycle); Fatty acid degradation; beta-Alanine metabolism; Glycerolipid metabolism; Glycerophospholipid metabolism; Pyruvate metabolism; Lipoic acid metabolism
